# Biosynthesis of various alkaloids - Cucurbita maxima (winter squash)
KEGG pathway cmax00996
Organism: Cucurbita maxima (winter squash) (Eukaryotes > Plants > Eudicots > Cucumber family)
The steps and any description are KEGG's general ones. This genome's genes are matched to them by orthology.
Class: Metabolism > Biosynthesis of other secondary metabolites

[Reactions]
- (S)-2,3-Epoxysqualene <=> Cucurbitadienol (R09688, EC 5.4.99.33). Catalysed by cucurbitadienol synthase: 111488502.
- Cucurbitadienol => 11-Oxocucurbitadienol. Cucurbitadienol + 2 [Reduced NADPH---hemoprotein reductase] + 2 Oxygen <=> 11-Oxocucurbitadienol + 2 [Oxidized NADPH---hemoprotein reductase] + 3 H2O (R12007, EC 1.14.14.71). Catalysed by cucurbitadienol 11-hydroxylase / 11-oxocucurbitadienol 20-hydroxylase: 111490271.
- 11-Oxocucurbitadienol => 11-Carbonyl-20beta-hydroxycucurbitadienol. 11-Oxocucurbitadienol + [Reduced NADPH---hemoprotein reductase] + Oxygen <=> 11-Carbonyl-20beta-hydroxycucurbitadienol + [Oxidized NADPH---hemoprotein reductase] + H2O (R12831, EC 1.14.14.-). Catalysed by cucurbitadienol 11-hydroxylase / 11-oxocucurbitadienol 20-hydroxylase: 111490271.
- 11-Carbonyl-20beta-hydroxycucurbitadienol => 11-Carbonyl-2beta,20beta-dihydroxycucurbitadienol. 11-Carbonyl-20beta-hydroxycucurbitadienol + [Reduced NADPH---hemoprotein reductase] + Oxygen <=> 11-Carbonyl-2beta,20beta-dihydroxycucurbitadienol + [Oxidized NADPH---hemoprotein reductase] + H2O (R12832, EC 1.14.14.-). Catalysed by 11-carbonyl-20beta-hydroxycucurbitadienol 2-hydroxylase: 111488144.
- Cucurbitacin D => Cucurbitacin B. Cucurbitacin D + Acetyl-CoA <=> Cucurbitacin B + CoA (R12840, EC 2.3.1.-). Catalysed by cucurbitacin acetyltransferase: 111498133.
- Cucurbitacin I => Cucurbitacin E. Cucurbitacin I + Acetyl-CoA <=> Cucurbitacin E + CoA (R12841, EC 2.3.1.-). Catalysed by cucurbitacin acetyltransferase: 111498133.
- 19-Hydroxycucurbitadienol => 19,25-Dihydroxycucurbitadienol. 19-Hydroxycucurbitadienol + [Reduced NADPH---hemoprotein reductase] + Oxygen <=> 19,25-Dihydroxycucurbitadienol + [Oxidized NADPH---hemoprotein reductase] + H2O (R12834, EC 1.14.14.-). Catalysed by 19-hydroxycucurbitadienol 25-hydroxylase: 111498126.
- Deacetylcucurbitacin C => Cucurbitacin C. Deacetylcucurbitacin C + Acetyl-CoA <=> Cucurbitacin C + CoA (R12845, EC 2.3.1.-). Catalysed by cucurbitacin acetyltransferase: 111498133.
